Organism: Nonlabens agnitus. Proteins placed by automatic annotation (unreviewed entries).

Sub-pathway: chorismate from D-erythrose 4-phosphate and phosphoenolpyruvate
Step 3 of 7: 3-dehydroquinate dehydratase (EC 4.2.1.10). Genes: aroQ (BST86_08240, A0A2S9WXY7)
  3-dehydroquinate = 3-dehydroshikimate + H2O [RHEA:21096]
Step 5 of 7: shikimate kinase (EC 2.7.1.71). Genes: aroK (BST86_01205, A0A2S9WQN7)
  shikimate + ATP = 3-phosphoshikimate + ADP + H(+) [RHEA:13121]
Step 6 of 7: 3-phosphoshikimate 1-carboxyvinyltransferase (EC 2.5.1.19). Genes: BST86_09630 (A0A2S9WVD6)
  3-phosphoshikimate + phosphoenolpyruvate = 5-O-(1-carboxyvinyl)-3-phosphoshikimate + phosphate [RHEA:21256]
Step 7 of 7: chorismate synthase (EC 4.2.3.5). Genes: aroC (BST86_04560, A0A2S9WSF0)
  5-O-(1-carboxyvinyl)-3-phosphoshikimate = chorismate + phosphate [RHEA:21020]

Pathway: chorismate biosynthesis (metabolic intermediate biosynthesis) in Nonlabens agnitus.
